EMBL GEMs Shewanella waksmanii ATCC BAA 643: Energy Metabolism
Organism: Shewanella waksmanii ATCC BAA 643
3 reactions and 1 gene.
The model file names no subsystems; reactions are grouped by the subsystem or pathway that their identifiers have in BiGG, VMH, KEGG or MetaCyc, so a group may be only a fragment of its pathway.

- 2 Fe3+ [extracellular space] + Ubiquinol [cytosol] → 2 Fe2+ [extracellular space] + 2 H+ [extracellular space] + Ubiquinone [cytosol]. Quinon:iron(III) oxidoreductase, no gene assigned.
- Ferrocytochrome c C42H53FeN8O6S2 + Ferricytochrome c ⇌ Ferricytochrome b + Ferrocytochrome C in the cytosol. Cytochrome b Cytochrome c electron transfer, encoded by WP_028774395.1.
- Menaquinol 8 [cytosol] + 2 Ferricytochrome b [cytosol] → Menaquinone 8 [cytosol] + 2 H+ [periplasm] + 2 Ferrocytochrome c C42H53FeN8O6S2 [cytosol]. Cytochrome b Menaquinone oxidoreductase, no gene assigned.